# uterine carcinosarcoma (part 2 of 2)

Organism: Mus musculus
Source: Rat Genome Database disease ontology annotations
Evidence codes: ISO sequence orthology

A uterine body mixed cancer that has material basis in both endometrial carcinoma and sarcoma.

Genes annotated directly: ISO from ClinVar, continued:
Utrn Rbm6 Phlda3 Ipo8 Nbea Zfp65 Mmp12 Lrwd1 2610021A01Rik Rsl1d1 Frmpd1 Rsf1 Mier2 Neu3 Stk36 Zfyve1 Smarcc1 Ddx24 Cdh12 Tmem201 Cnp Drosha Zfp354b Aknad1 Ccdc62
Mettl15 Katnbl1 Synrg Sertad3 Dhrs4 Zc3h18 Asb18 Adhfe1 Fam135b Ankar Gm6185 Isoc2a Scyl3 Epb41l5 Ebf4 Snhg16 Tmem130 Fbxw5 Haus7 Pax7 Dscaml1 Med13 Dnajc24 Shc1 Tut7
Dpy19l2 Ncf1 Fam13c Rit2 Gemin2 Aasdh Ankmy2 Wdr46 Fgd2 Arfgap2 Kyat3 Gpatch1 Ctdspl2 Fcsk Kcnq5 Tle6 Vwa7 Tmod2 Eif2ak1 Ddr1 Mtmr3 Ptgfr Eef1a2 Pxdn Slc29a2
Fuz Pik3c3 Megf11 Kdm2a D930020B18Rik Psip1 Urb2 Col8a2 R3hdm2 Mtpap Wdr54 Nbeal1 Pde6b Tacc2 Krt78 Mctp2 Kremen2 Cxxc1 Bora Nup42 Zkscan6 Pcdh15 Fbxo5 Plxna3 Hsd17b14
Clcnkb Mrs2 Npm1 Grk4 Aopep Cep95 Ercc2 Syt6 Vps28 Ptk2 Invs Mgat5 Usp33 Oxa1l Nup50 Grem1 Kdm5a Wars1 Cox5a Adcy1 Trappc10 Mfsd8 Dbnl Mapkapk3 Sh3tc1
Rad51b Krabd3 Incenp Lcor B4galnt3 Atf5 Wdr59 Btnl1 Tnpo1 9930012K11Rik Chek2 Rhbdd3 Glud1 Ppil4 Stk35 Qtgal Rbbp8 Tex10 Notch1 Kmt5b Tmf1 Akna Ccdc63 Sox5 Mrpl47
Scn5a Rsph1 Adgrg2 Rbfox2 Pbrm1 Ucp1 Pasd1 Rpl13 Cul3 Mre11a Parp6 Ccdc15 Golga3 Ppdpf Snx5 Dnajc19 Cntn3 Nalcn Pag1 Itsn1 Map2k5 Gk5 Ephx2 Xk Mogat2
Chlsn Psma8 Lysmd4 Galnt14 Cnot3 Hnrnpdl Rgp1 Sec63 Zfp78 Hsd17b10 Ppp1ca Daam2 Ntsr2 Arl6 Aven Slc9a2 Arhgap25 Crnkl1 Pigg Cecr2 Chordc1 Dusp16 Cd207 Espl1 Csmd1
Tjp1 Prkag3 Faim2 Mdc1 Preb Tbce Cacng7 Atp12a Ivns1abp Plxnb2 Tmem150a Lipt1 Yju2b Plekhg1 Atad5 Spc25 Rapgef2 3425401B19Rik Vwa8 Atxn7l1 Parp2 B3galnt1 Pms2 Hip1 Tmem50b
Eed Mtmr2 Plod3 Adcy5 Pdcd6ip Col3a1 Coq5 Iqsec2 Nop2 Slc16a3 Rbm28 Fgfr3 Kcnma1 Trmt2b Sell Nt5dc3 Ppie L3hypdh Col20a1 Rims2 Kcnmb4 Cfap20 Fbxw2 Slc19a1 Icam2
Rnf31 Ldha Tango6 Ralgapb Trmt44 Krt31 Prdm10 Sap30l Parp11 Abca8b Col1a2 Upp1 Pcdh10 Yipf7 Zpld1 Lage3 Hecw2 Slc16a10 Decr1 Mical3 Spaca9 Chd9 Inf2 Cfap144 Rpa1
Asphd2 Stt3b Ppp4r4 Nup54 Il34 Slc36a4 Kif21b Nudt13 Adcy2 Eef2 Cep170b Mtg2 Klrd1 Trf Cpsf6 Kri1 Sema7a Prrx1 Agmo Lbr Batf3 Pvr Cntnap4 Cela3b Synpr
Pcbp3 Ntpcr Abca5 Fcna Hspbap1 Cplane1 Col11a1 Polr3a Nfib Tcf12 Rpp30 Lyrm7 Poln Pclaf Trim3 Caln1 Ksr1 Parvb Dhps Gbgt1 Tmem45b Dlgap5 Serpina12 Akap13 Igfbp7
Usp35 Fbxo43 Dpp8 Drc8 Got1l1 Mettl4 Ube3b Zbtb11 Osr2 Srrt Timmdc1 Cdkn2c Gfpt2 Crip2 Eola1 Hook2 Lrrk2 Upf3a Mybpc2 Tcfl5 Zfp507 Myo15b Fastkd1 Vnn1 Mterf1b
Lmln Jmjd8 Zfp317 Spmip2 Grin2d Slc1a6 Snx1 Tmtc4 Sgsm3 Slc36a1 Ankrd27 Trim25 Myadml2 Nrp2 Gnl2 Atp1b3 Rps3a1 Mvp Calcb Fhl3 Lin37 Pam Rbm24 Kmo Ss18l1
1110065P20Rik Tln1 Hif3a Atp9a Urm1 Elapor2 Grtp1 Mfsd1 Ttbk1 Itga3 Rhno1 Cars1 Emid1 Gbp2b Specc1 Igf2os Tcp11l2 Sult4a1 Mrpl27 Mphosph9 Ranbp2 Il1rap Smurf2 Klhdc1 Zan
Spag9 Ccdc7a Cfap61 Rrm2 Ttk Avpi1 Ndufb4 Dtx2 Stag3 Pabpc1l Ankrd12 Rsrc2 Nab2 Wdr97 Ndufb5 Lrp10 Daglb Paqr8 Bank1 Mtss2 Phip Slc44a2 Cdc42bpa Ctnnb1 D630003M21Rik
Zmym1 Pibf1 Inpp5e Mtmr1 Ntm Rbm10 Creld2 Abca7 Rhobtb1 Stil Fam76b Yars1 Kif6 Thada Spock2 Tcerg1l Colgalt2 Lime1 Tm2d2 Slc6a13 Mast2 Pdzrn4 Trp53bp1 Phlpp1 Pxmp4
Gucy2c Fkbp15 Wfikkn2 Zfp82 Actn2 Pspc1 Stard9 Cpsf7 Wwc1 Abtb2 Myo7a Vwde Thoc3 Nlrp4c Ofd1 Mprip Exosc5 Cdk1 Slc24a4 Trmt6 Cpz Ehmt1 Rnf145 Nmu Mrps27
Eny2 Zfp668 Cmip Mthfd1l Lrmda Kif19a Ephx4 Alox5ap Tbc1d9b Stk32c Zscan4d Hdac4 Mrgbp Lmbrd1 Dhrs11 Lrrc39 Pdia2 Klk14 Kansl2 Inpp4b Gabrb3 Cyth1 Ttf1 Nfs1 Mbtps1
Efl1 Celf3 Zmym2 Smchd1 Trim31 Neurod4 Slc37a1 Abhd6 Gtpbp4 Gltpd2 Myo1e Fam241b Miip Nmral1 Rtkn Meis1 Ppfia3 Abca13 Cenpp Six4 Tex55 Rad54b Pop4 Hspa9 Entpd8
Col18a1 Calhm3 4921539E11Rik Tmem161b Brd2 Appl1 Lrch4 Rint1 Ublcp1 Cdc42bpg Snap25 Qdpr Sel1l3 Stk31 Alas1 Ccdc154 4930562C15Rik Tmprss9 Pou2f1 Rps9 Fbxl15 Yae1d1 Dis3l2 Bltp2 Myl12a
Tmem106a Taok1 Crygn Bmp5 Ccdc68 Ptprn Luzp2 Cimip1 Crem Rrp12 Sprtn Impdh2 Tbc1d32 Baz1b Irf7 Arhgap22 Btbd9 Stoml3 Cdhr1 H13 Phf20 Cebpg Acss3 Aoah Spata22
Slc30a6 Grin3b Capn6 Tbc1d2 Pip5kl1 Ggcx Rfx1 Mast3 Zwilch Col6a5 Tex29 Cdh17 Ednra Tpm3 Trim71 Helz2 Pgpep1l Wnk2 Smc1a Exoc2 Notum Cox7a2 Muc4 Sh3gl2 Col14a1
Cct3 Vhl Adamts7 Slc15a5 Acap2 Prpf40a Esd Zfp1 Olfml2b Nup188 Rtn4 N4bp3 Tom1l1 Fanca Fgfr1op2 Meox2 Zdhhc3 Fam3b Slc4a7 Rapgef6 Mrpl37 Rpl3l Galnt17 Xdh Odad2
Bmp2 Phyh Derl1 Slc9a7 Epha10 Pdia4 Nucb2 Slc37a3 Acox3 Tmem87b Mybl2 Zfp46 Arf5 Muc2 Rbm34 Fnbp1 Ankrd33b Vezf1 Rundc3a Ankrd16 Zbtb17 Oaf Sds Ube2i Scn7a
Diablo Zfp583 Ryr2 Pole Akirin1 Cdca5 Rfx8 Uqcc6 Adap1 Ltbp1 Nfatc1 Fchsd1 B4galnt2 Ckap2l Gabpb2 Usp44 Chd2 Epor Man1a2 Muc20 Ttll1 Rhoj Chd4 Srebf2 Tmprss4
Ptprg Nfkbib Epb41l2 Tcerg1 Sp100 Hells Grm8 Ccdc40 Map3k7 Kif3c Mybbp1a Chrd Prkd3 Atm Htt Pisd Cep112 Sigirr Hapln3 Ppp1r12b Eef1akmt2 Trpm2 Polr2g Dpy19l4 Lat2
Lsg1 Hemk1 Lrig3 Psme4 Fbln1 Cdc25c Itih5 Ube2e3 Rhbdf2 Brdt Nlrp14 Irf5 Ankrd52 Stk10 Ero1b Fam204a Col27a1 Abi2 Galnt11 Tgfbrap1 Csmd3 Neurl4 Kin Syne2 Rgs9
Casp9 Sugp1 Med25 Tomm34 Gm14569 Rgs10 Dgki Adamts19 Setx Iqgap3 Cel Snx30 Insig2 Alpk1 Ap1s3 Golim4 Slc22a23 Engase Rbbp6 Tbc1d15 Ago2 Lefty1 Entpd7 Kif2c Ccdc27
Sar1a Fancl Smdt1 Sirt5 Tbp Slc12a6 Vps72 Zfp648 Luc7l3 Kcnt2 Ncln Tmem143 Usp36 Esyt2 Suox Kras Arhgap33 Cdc16 Smug1 Ipo5 Rhpn2 Usp32 Alkbh7 Mia3 Supt16
Adcy7 Orai2 Snd1 Knop1 Sos2 Zfp598 Ing5 Snrnp40 Tatdn3 Ttc3 Pfkl Strada Osbpl7 Tcl1b1 Ngef Figla Pitpnm1 Tbc1d9 Ap2b1 Dnaaf9 Efnb3 Helq Wbp11 Fam3a Pex19
Ptprd Hdlbp Eya2 Nqo1 Tmem258 Ppp6r1 Tia1 Nin Klhdc3 Dpp6 Ggact Lrrc46 Setd1a Ptgr1 Abcc10 Anxa7 Ankrd13b Il4ra Sycp2 Dhrs7b Arhgap35 Dhx37 Bcas1 Jph1 Cbx2
Fmn2 Mta1 Pced1a Iqcb1 Hlx Sars2 Kdm4b Hmmr Trip12 Ptpn11 Ddx47 Cybrd1 Capn13 Wnt5b Dhx34 Usp10 Lsm5 Xab2 Grin2b Mtch1 Snrpa BC028528 Mroh6 Bcat1 Atg9b
Zfp384 Uba6 Plb1 Ankrd55 Pla2g4f Ano9 Ip6k1 Garnl3 Zfat Stx3 Ribc1 Copb2 Rpn1 Arid4b Casd1 Txnrd2 Nup88 Kcne1 Hsf4 Lrrc28 Efna5 Nup35 Smagp Vrk2 Cdc27
Ralyl Hcn2 Cspp1 Tspoap1 Adam33 Kcna7 Dcxr Myl1 Tulp4 Pabpc5 Evc2 Mdga1 Tnpo2 Gapdh Elp6 Papola Myo19 Prdx1 Dnah14 Ezh1 Vrk1 Ntaq1 Coro6 Hjurp Gimap8
Frmd6 Ush2a Srrm3 Nsmce1 Muc16 Ntrk3 CK137956 Snx24 Abcc12 Ncapd2 Ostc Ahctf1 Tmem270 Slc29a3 Klf11 Gpr37 Spryd3 Ralbp1 Vav3 Laptm4b Slco1c1 Commd7 Casp6 Eef1b2 Olr1
Gnai2 Rpl30 Lmna Kif17 Tdrp Cibar1 Ruvbl2 Klf8 Gstz1 Zxdc Tspan12 Mylk4 Prdm15 Neil2 Spcs3 Arhgap9 Astn2 Cntnap5a Lrch1 Relch Pa2g4 Igfbp2 Serinc3 Tcf7l1 Pgd
Zbbx Copg1 Nupr1 Jakmip3 Fzd10os Adam22 Recql Raver1 Exo1 Mmp9 Mboat1 Wdr64 Dus3l Kdm4a Pde4dip R3hcc1l Tial1 Lypd5 Pias2 Arfrp1 Cmc2 Acbd5 Lrrc74b Rtn2 Lad1
Snph Safb Tagln2 Jag2 Zscan18 Dock1 Anapc1 Tspan31 Zkscan1 Lamc1 Plekha4 Cdkn3 Dip2b Sema5b Eri1 Ppp1r1c Krt79 Cacna2d4 Ahi1 Mrpl15 Csmd2 Bmp8a Mak Uqcc3 Rttn
Ube2m Adh5 Kif27 Top6bl Sycp2l Tcf7l2 Wac Dock9 Robo2 Spata6l Cnot6l Hltf Urb1 Cyrib Cttn Pde7b Fbxo27 Pelp1 Cltc Fhad1 Lsm1 Osbpl10 Eif4g2 Dennd1b Ints6l
Tmx1 Adar Cib2 Cd22 Eif2b4 Cdk4 Pinx1 Orc3 Psmd6 Pi4ka Cep72 Traip Mrpl11 Pkd1l2 Spata17 Srsf9 Rbms2 Amtn Lrig2 Rimkla Gga3 Aldh1l2 Fbxl19 Hdx Nubpl
Tmprss11f Zmiz1 Loxhd1 Mcm10 Mettl2 Nipa1 Mex3a Ankrd11 Wbp4 Fzd6 Nek1 Psph Ogdh Pgap1 Cchcr1 Ecpas Ano5 Pde11a Msh3 Eprs1 Ergic1 Rer1 Zfp710 Dok4 Hdgfl2
Mad2l2 Cers4 Unc13a Tut4 Gm12695 Sash1 Pabpc1 Sft2d1 Ska3 Agap1 Tbc1d10b Tbl3 Hoxd3 Knstrn Top1mt Bmper Pdxdc1 Prodh Nr2c1 Trabd2b Drc12 Wrap53 Trp53i11 Tnks Tigd4
Dcdc2a Adgrl2 Slc9a9 Dnah5 Nelfe Ube2d4 Fn3krp Akap17b Wdr37 Uvssa Zfp607a Tspyl2 Tsga10 Limk2 Pitrm1 Mrpl18 Sema6a Arhgef19 Smad5 Kdsr Abcg4 Tpp2 Mtmr14 Sntg2 Bap1
Nkain3 Elac2 Grb14 Ncapg2 Osbpl3 Telo2 Armc9 Bst1 Slc6a2 Orc2 Ulk2 Arhgef10 Ddx5 Usp34 Ddx23 Chst12 Pou2f3 Sectm1a Nrbp2 Arid3a Plag1 Lmf2 Hlcs Nle1 Cdh22
Tex264 Etv3l Cdcp1 Gart Cdk2 Fmo1 Dnah10 Pfn2 Armcx4 Fbh1 Mtfr1l Cracr2a Pfkp Nedd1 Camsap1 Myo18b Dcaf13 Ddx60 Syce1l Cerk Dhx9 Mrps21 Fbxo10 Nf1 Cd151
Usp48 Ctnna3 Ccdc14 Arhgef26 Epb41l3 Dapk1 Slain2 Garem2 Slc25a13 Il4i1 Alpk2 H2az2 Rnf220 Slc6a15 Adgrb3 Focad Cnot10 Med27 Pdia6 Bin3 Klhl17 Podn B020011L13Rik Tcea2 Adamts1
Ank Notch4 Pla1a Mag Clpp Myo10 Brd3os Fam110c Pyroxd2 Txndc12 Gna15 Mettl13 Trim55 Ahr Pdia5 Cep192 Skp2 Osbpl11 Fkbp9 Sfi1 Fxyd7 Il27ra Reps1 Crtac1 Prrg1
Ier3ip1 Chrnb3 Lrrc15 Cndp2 Eif3c Tmem184b Rab22a Prickle1 Eif2d Pde12 Ckm Tmcc2 1110038F14Rik Tspan11 Anxa6 Tmem102 Nhej1 Ip6k3 Vamp5 Tbcd Slc35f2 Cdc20b Grid2 Sptbn5 Dnaaf5
Hpx Rnf166 Cfdp1 Akap10 Cyp1b1 Setbp1 Tgfbr2 Col25a1 Cdh4 Fra10ac1 Trank1 Gins1 Ube2w Fxr2 Lrrc56 Myct1 Sp6 Snapc2 Mix23 Slc25a10 Arhgef25 Lncppara Eln Rab5c Clba1
Tomm6 Upf1 Farp1 Sfrp4 Fap Gypa Rgs12 Pole2 Ptf1a 2700049A03Rik Men1 Elmod1 Cyb5r3 Lzts3 Ddx55 Pkd2l1 Dnaja3 Dna2 Cdh11 Atp6v1c1 Col23a1 Adamts20 Rfng Nlrc5 Ppef1
Casq2 Deup1 Zkscan2 Glb1l2 Tor1aip2 Rbm41 Clk1 Ifrd1 Slc38a7 Cdk5 Jph4 Fgd3 Trpv1 Etl4 Ulk4 Atg9a Herpud1 Bcas2 Tmem106c Ccdc171 Apba3 Slc22a15 Cops5 Bud23 Nap1l4
Scn2a Fndc1 Nt5c3 Ptch2 Dop1b Ddx46 Ftsj3 Gpatch4 Slc35d1 Myrf Bms1 Map4k3 Suds3 Exoc6 Zkscan8 Mreg Sema4d Vwce Flt3 Xpnpep1 Herc2 Casp1 Lrrk1 Nell2 Ppp2r5c
Micall2 Dnal1 Cdk19 Fnbp4 Ncapd3 Dapl1 Gpr107 Ttc27 Syt13 Wrnip1 Prex2 Sdcbp Moxd1 Slco6c1 Pdzd7 Mtdh Plk2 Tmem94 Fggy Rnf146 Slc68a1 Seh1l Ttll7 Abtb3 Man2a1
Pnpt1 Fank1 Top3b Heatr1 Umodl1 Entrep2 Mki67 Max Cluh Rprd2 Ing3 Scamp1 Cdc7 Armh1 Sms Sipa1 Cpa4 Flvcr1 Tars2 Apaf1 Dnhd1 Smyd1 Drp2 Magi2 Nsmaf
Ogdhl Stk25 Bub1 Ctnna2 Rrp1b Slc25a26 Med8 Cirsr Aqr Rnf111 Atxn7l2 Tomm40l Pou6f1 Spag16 Boc Dusp19 Rasl11b Txndc11 Ube2j2 Col26a1 Itih4 Ptges3 Htr2a Bambi Tram1
Rpusd3 Ccdc136 Pus1 Slc25a31 Cep104 Prrc2b Plk5 Tet3 Hnrnpl Trpm5 Sgtb Dvl3 Ttc34 Syne3 Prss21 Ldhb Nup62cl Ifnlr1 Sorbs3 Nelfcd Samtor Fbxo36 B4galt2 Kif22 Rptor
Meiob Ube2j1 Tmem68 Cbl Tmem63c Catsperq Gem AW554918 Supt5 Adgb Mpp7 Tnfrsf25 Adamts14 Ccdc137 Plxna2 Faap100 Loxl2 Dync1h1 Klf7 Tmprss3 Mindy3 N4bp2 Prrg2 Styx Tpte
Snrpd1 Scfd2 Plekha7 Lsmem1 Nmt2 Ccnd2 Nipsnap2 Gtf3c3 Opn4 Egflam Src Ccdc170 Emc2 Sorl1 Bcl10 Plekha5 Coro1b Sel1l2 Ddx56 Pcnx3 Tle3 Tpx2 Top2b Lcn10 Gpr180
Spmip10 Nfic Lhx1 Dhrs3 Fbln7 Aurka Pcm1 Lrp1b Pitpnm2 Rabgap1l Cdk7 Odr4 Cct2 Gcdh Anks3 Itgb3 Cs Krabd5 Gal Atxn3 Ice1 Zfp84 Rtcb Araf Galk1
Gcn1 Nuf2 Dctn5 Prpf4b Kctd13 Marchf3 Anks1b Samm50 Sec22a Meiosin Smg5 Tnrc6a Astl Rad51 Gypc Aurkb Lztr1 Irf8 Lrtm3 Pcdh11x Jam2 Rab40c Brca2 Tnrc18 Nrf1
Trp53i13 Cadps2 Cfap221 Myo9b Pclo Slc33a2 Mknk2 Catsper4 Wdr3 Zfp641 Rbfa Gramd1a Anp32e Sumf2 Carmil2 Gm27179 Ascc3 Nadk Clcn2 Ccnb1ip1 Il13ra2 Wdfy1 Zfyve9 Ncam2 Garem1
Pik3r1 F2r Zzz3 Ptpru Dock10 Sppl3 Adam23 Pak1 Enox1 Ttc21a Fads2 Fam117a Fez1 Ccar1 Tex2 Yif1a Ptpn13 Pygl Klrc1 Maco1 Radx Fkbp11 Sbno2 Efhb Plcxd1
Fam171b Zc3h7a Rab4a Jagn1 Tab3 Neil1 Uggt2 Zmym4 Slc10a7 Wdr24 Auts2 Gtf2f2 Ltbp4 Ccser1 Nipal4 Mn1 Dse Uck1 Baiap2l2 Wdhd1 Axin2 Wdr75 Mapt Mrpl4 Prex1
Atat1 Gng12 Actn3 Chmp1a Arpp21 Ap2a2 Morf4l1 Pkn1 Fam169a Zmpste24 Shc2 Rab12 Nutm1 Thrb Ugt3a1 Ripk2 Slc39a4 Zfp735 Magea6 Top3a Atp7b Zswim8 Stx8 Stk32b Oas2
Pym1 Pear1 Tep1 Lrrc40 Rpl12 Amdhd2 H2-DMb1 Zfp74 Mak16 Necab2 Gm13377 Gmps Man2b2 Ccl25 Slc45a4 Nwd2 Sulf1 Xrcc1 Nlrp2 Lilrb4b Kntc1 Foxk2 Gskip Mex3d Kansl3
Zfp618 Gpatch3 Arhgef16 Mrpl12 Trak2 Phf14 Borcs5 1700010I14Rik B4galt5 Nxn Ncan Panx1 Brd8 Emilin1 Il1r2 Msx1 Map3k2 Jakmip2 Nrxn1 Ppig Dnajb13 Arhgef1 Mlxipl Pcbp2 Brd9
Mei1 Apbb2 Wipi2 Sack1a Alpl Pcmt1 Dchs2 Gxylt2 Ogfr Bpifa2 Fyttd1 Unc5b Rev3l Nphp1 Ptpre Myof Crebbp Tmem88 Lamb1 Plod2 Cby1 Hrh3 1500009L16Rik Hspa4 Cfap46
Tpgs2 Rerg Pold2 D8Ertd738e Myo18a Bco1 Gabra5 Mcoln1 Bnipl Atf6 Trim11 Plec Arfgap3 Klhl3 Sdad1 Slc28a1 Mapk10 Irag2 Robo1 Mcoln2 Arid2 Hmcn1 Bcar1 Alg1 Slc7a1
Slc71a2 Gipr Chd5 Drc7 Erbb3 Pds5b Cavin4 Utp18 Prkaa1 Rida Srp19 Ceacam15 Prss27 Utp6 Igf2r Dmkn Acer3 Hikeshi Golt1b Tmc2 Qki Cc2d1b Haghl Csgalnact2 Cep85l
Eps15 Zmynd8 Nudcd1 Manbal Dnajc8 Morc1 Zp3 Plekhh3 Apold1 Slc38a8 Ppp1r9b Cfap100 Ppp4r2 Stmn2 Stambp Pnma8a Vsig2 P2ry6 Lyar Ptprm Lpar1 Gga1 Shkbp1 Xirp2 Pcif1
Tm9sf3 Asb2 Dpy19l1 S100b Ufd1 Rnh1 Cacng6 Snx14 Cd3d Slc25a41 Trdmt1 Col22a1 Ppargc1b Cibar2 Galnt9 Klf4 Tekt3 Samd10 Zfp612 Slc29a4 Gpr63 Tle2 Nckipsd Arhgef2 Cpne7
Smc6 Chrna10 Treml4 Fbrsl1 Lrrc34 Acp6 Ppp6r3 Anapc7 Glg1 Wrn Cdhr2 Ythdc2 Atg2b Ppp1r21 Gsk3a Pgbd1 Klk10 Taf4b Pik3r4 Pdk3 Efcab7 Matn2 Sec24c Slc25a5 Eif5a2
Serpinb2 Alg5 Ptbp1 Rbms3 Aldh9a1 Zfp622 Cep250 Rnf25 Ddx50 Pnpla3 Spmip9 Cds2 Stim2 Zfp174 Armc3 Snx4 Cd109 Nav2 Btaf1 Dnm1l Ppil2 Sart1 Lrp6 Dolpp1 Rac3
Vps33a Cnn3 Ttll2 Spsb2 Hps4 Gtf2h5 Zfp292 Pimreg Cand2 Siah3 Arid4a Krt40 Ptcd3 Acsbg1 Arhgap39 Tmtc1 Foxred1 Aspscr1 Tsr3 Myo6 Plcb2 Ttll10 Map3k6 Fer Fars2
Zbtb41 Vit Msh4 Thoc5 Bmp1 Epyc Zfp687 Csrp2 Tekt5 Rab3ip Smim20 Uaca Scn10a Tmem154 Thsd7b Slc13a5 Zfp346 Wdr17 Trmt112 Zyg11a Elovl1 Fam174c Ubr4 Tmem132a Gpld1
Ms4a13 Stox1 Slc25a22 Tada2a Rgs3 Rnf20 Arid1a Dennd4a Zfp712 Adam2 Etnk1 Wdr62 Dtnbp1 Tmem131l Ap1s2 Dhtkd1 Rab1a Gtf2h4 Mcm5 Fmnl3 Inpp5a Smc5 Ccdc57 Evc Fbln2
Rec8 Me1 Stat1 Nubp2 Grip2 Ifi44l Rnf212 Prim2 Pcnx4 Nol11 Ankrd53 Tdg Lonp1 H2-Ob Arhgap40 Ncor1 Med6 Deaf1 Spata20 Mrps5 Cpvl Abcb7 Stmn4 Ecd Dzip1l
Zfhx4 Fip1l1 Acss2 Spg11 Nrcam Kcnt1 Il1a Ptprh Ssbp4 Zfp512b Pygm Emsy Arid1b Mmp1b Plekhb1 Clstn1 Tcf25 Rbmx Kif1b Adamts13 Sack1e Wdsub1 Prr12 Igsf8 Tcf19
Prpf38a Adgrv1 Dlx1 Rc3h1 Ndufaf7 Slc37a2 Nrdc Tnk1 Rpap1 Xrcc5 Cdk12 Fam53a Atad2 Prmt1 Zcwpw1 Pgap6 Adgre1 Suz12 Top2a Ttbk2 Pde4d Khsrp Atg2a Apbb1ip Elac1
Zmynd12 Celf4 Tmem176a Ngdn Fam135a Parp8 Lrpap1 Cdc25a Epn2 Smg9 Ccdc30 Mapk6 Castor1 Clec16a Kif3a Adamts17 Hs3st4 Gtf2h3 Kat2a Pogz Ogfod2 Sulf2 Unc50 Rbm5 Ppat
Topbp1 Kif13a Dffb Ddx54 Dnajc10 Smg1 Ints3 Baz2b Dip2a Abcg1 Plekhg2 Nup210 Ttyh2 Ran Nos3 Cbarp Fech Iftap Mcm6 Ar Mkln1 Bcr Cdh15 Dgkh Ddx51
Dlgap1 S100a13 Gpr161 Nek2 Arhgef6 Slc15a3 Nat14 Bysl Abhd12 Gtpbp2 Gadd45g Cep162 Bcl11a Hsp90ab1 Dock7 Noc3l Pnpla5 Bcl2l11 Prrc2c Ablim2 Rabep1 Rab2b Tdrd3 Mgat5b Dock11
Igf2bp2 Acot8 Klhl24 Smarcd3 Slc2a7 H2-Q1 Slc14a2 Bub1b Lrrc55 P2rx1 St8sia4 Adamtsl3 Itgb5 Il5ra Ubr5 Podxl2 Vps52 Lpp Aimp2 Mrpl9 Xrn2 Krt72 Dcp2 Scaf4 Mypn
Wdfy3 Igsf9 Tcirg1 Pappa2 Trps1 Hcls1 Chsy1 Phf8 Wfdc2 Tex35 Rrm1 Lin28b Clns1a Cdk11b Aldh4a1 Col24a1 Dpp10 Cnot9 Mettl22 Xpnpep3 Pacrgl Kalrn Ube3c Strn3 Ehmt2
Skap2 Exosc2 Ubap2l Huwe1 Bricd5 Ubc Zfp446 Pcnx1 Nudt19 Arhgap4 Rfxank Mcm4 Col5a3 Erc1 Lrrc1 Rab6b Fam228b Ccdc18 Capza1 Fads1 Dab2 Dennd1c Slu7 Ugdh Dapp1
Abcc5 Itgae Troap Acoxl Polr2e Trim8 Nectin2 Kpnb1 Usp31 Ndufc1 Btbd7 Ccna1 Grk2 Fez2 Hspd1 Slc28a3 Spdl1 Dnase1 Tmed9 Wdtc1 Zfp707 Eif4a3 Gpsm1 Smco4 Mtr
Srprb Ube2c Rpl3 Gpbp1 Slc6a6 Cntln Rpl41 Pld1 Dmrt3 Timeless Kank4 Mios Usf2 Gys1 Sybu Nup153 Nup160 Nlgn1 Ddx17 Slc43a3 Plxdc2 Fes Krtcap3 Klhdc4 Gal3st4
Acsl5 Lrriq1 Lsm14b Zfand2a Tatdn1 Cdk10 Tmem245 Qars1 Pde6a Fam76a Fbxo47 Atp13a1 Rai1 Hps5 Stx18 Mettl17 Kcnj4 Ttc5 Dnajc14 Cxadr Gcfc2 Unc13c Pola2 Rfwd3 Ankrd6
Vps16 Vsx1 Gask1a Gstm4 Plcb3 Hif1an Cnot12 Hacl1 Mrpl36 Sec31a Trpa1 Adgrl3 Msh6 Vps53 Gm17266 Mphosph6 Ssu72 Ogfrl1 Kif5b Sfxn2 Snrnp70 Kctd5 Apol9a Kcnk16 Cacng1
Gtse1 Abca4 Cpsf1 Asap3 Mertk Ino80d Agps Akr1e1 Iqce Pcdh7 Myt1 Phactr3 Pex6 Col19a1 Tnks2 Ints2 Robo3 Cplx1 Thumpd2 Rapgef1 Zfp36l1 Fam78a Ino80c Tmem106b Epb41l1
Plch1 Gm46575 Tmprss13 Hnrnpc Gaa Bccip Tulp2 Rnft2 Tsc1 Eif1 Krt8 1700024G13Rik Ttc39c Rnf17 Rrbp1 Cilk1 Nup37 Anpep Olfml3 Ttc7b Hdac7 Cep43 Wdr27 Acox1 Ttc21b
Commd4 Cabin1 Dlg2 Slco5a1 Sacm1l Parp4 Frrs1 Magi3 Cyb5r1 Rasip1 Chst5 Aatf Vdac1 Cry2 Ctnnbl1 Atr Rsph6a Rara Faxdc2 Gars1 Tnc Wdr45 Ints1 Cct4 Igsf10
St3gal5 Itga8 Eif4g3 Spats2 Rcbtb1 Cfap69 Arhgap23 Tcp11l1 Cpxm2 Tubgcp3 Ptprn2 Stx7 Prelid2 Adamts16 Zswim7 Dnali1 Pknox1 Ercc6l2 Itga9 Uggt1 Scube3 Zzef1 Bax Brf1 Ncbp3
Hccs Otx2os1 Usp14 Pdk1 Tmem259 Ctsc Sec16a Wdr55 Itsn2 Lyst Raly Xcl1 Nlrx1 Qsox1 Macroh2a2 Hsph1 Cdca7 Spats2l Med24 Gtf2f1 Anapc4 Slc12a3 Hdac2 Bltp1 Mllt1
Apom Birc6 Fam117b Tapt1 Grb2 Cdc25b Slc7a3 Bnip3l Zfp560 Plrg1

Identifier: DOID:6171
Synonyms: Carcinosarcoma of uterus; malignant mixed mesodermal (Mullerian) tumor; malignant mixed Mullerian tumor; Malignant mixed Mullerian tumour of uterus; mixed mesodermal (Mullerian) tumor; mixed mullerian sarcoma of uterus
Parent terms: is a uterine body mixed cancer; is a carcinosarcoma
